phaeogem Pleurocladia lacustris: adenosine ribonucleotides de novo biosynthesis
Organism: Pleurocladia lacustris
3 reactions and 25 genes.

reaction | equation | compartment | EC | gene rule | PMID
ATP:AMP phosphotransferase | ATP + AMP <=> 2 ADP | cytosol | - | (P_lacustris_contig1982_5626_1) or (P_lacustris_contig582_12303_1) or (P_lacustris_contig538_11805_1 and P_lacustris_contig211_6186_1) or (P_lacustris_contig625_12783_1) or (P_lacustris_contig727_13887_1) or (P_lacustris_contig672_13333_1) or (P_lacustris_contig1546_3619_1) or (P_lacustris_contig1737_4587_1) or (P_lacustris_contig927_15695_1) or (P_lacustris_contig104_409_1) or (P_lacustris_contig155_3640_1) or (P_lacustris_contig212_6217_1) or (P_lacustris_contig168_4300_1) or (P_lacustris_contig1355_2514_1) or (P_lacustris_contig195_5472_1) or (P_lacustris_contig1065_590_1) or (P_lacustris_contig299_8478_1) or (P_lacustris_contig1065_591_1) or (P_lacustris_contig1546_3618_1) or (P_lacustris_contig195_5473_1) | -
IMP:L-aspartate ligase (GDP-forming) | IMP + L-aspartate + GTP => N6-(1,2-dicarboxyethyl)AMP + phosphate + GDP + 2 H+ | cytosol | - | P_lacustris_contig342_9169_1 | -
N6-(1,2-Dicarboxyethyl)AMP AMP-lyase | N6-(1,2-dicarboxyethyl)AMP => AMP + fumarate | cytosol | - | (P_lacustris_contig215_6319_1) or (P_lacustris_contig215_6320_1) or (P_lacustris_contig883_15319_1) | -